Oxidative phosphorylation in Caballeronia terrestris

Class: Energy metabolism. Proteins placed by automatic annotation (unreviewed entries).

Member: cytochrome-c oxidase (EC 7.1.1.9). Genes: AWB67_01712 (A0A158HHB4), AWB67_05964 (A0A158KL62)
  4 Fe(II)-[cytochrome c] + O2 + 8 H(+)(in) = 4 Fe(III)-[cytochrome c] + 2 H2O + 4 H(+)(out) [RHEA:11436]
